Regulon: evm.TU.supercontig_15.49 targets (part 4 of 4)
Species: Carica papaya
Database: PlantRegMap
Method: promoter scan with the factor's binding motif, no further support

Genes with the motif in their promoter, continued:
evm.TU.supercontig_368.3, evm.TU.supercontig_233.5, evm.TU.supercontig_51.137, gevm.TU.contig_27935.2, evm.TU.supercontig_90.14, evm.TU.supercontig_11.38, evm.TU.supercontig_74.84, evm.TU.supercontig_203.6, evm.TU.supercontig_2061.2, evm.TU.supercontig_501.3, evm.TU.supercontig_40.102, evm.TU.supercontig_117.13, evm.TU.contig_43986, evm.TU.supercontig_454.1, evm.TU.supercontig_733.1, evm.TU.supercontig_9.186, evm.TU.supercontig_41.83, evm.TU.supercontig_229.5, evm.TU.supercontig_3.106, evm.TU.supercontig_175.6, evm.TU.supercontig_334.3, evm.TU.supercontig_140.40, evm.TU.supercontig_127.30, evm.TU.supercontig_37.54, evm.TU.supercontig_36.142,
evm.TU.supercontig_2.127, evm.TU.supercontig_23.144, evm.TU.supercontig_131.22, evm.TU.supercontig_68.35, evm.TU.supercontig_2811.2, evm.TU.supercontig_114.32, evm.TU.supercontig_30.62, evm.TU.supercontig_6.328, evm.TU.supercontig_549.3, evm.TU.supercontig_9.327, evm.TU.supercontig_145.1, evm.TU.supercontig_5.60, evm.TU.supercontig_6.6, evm.TU.supercontig_697.1, gevm.TU.contig_33395.1, evm.TU.supercontig_84.99, evm.TU.supercontig_211.27, evm.TU.supercontig_1.137, evm.TU.supercontig_19.228, evm.TU.supercontig_22.50, evm.TU.supercontig_549.1, evm.TU.supercontig_516.2, evm.TU.supercontig_5.359, evm.TU.supercontig_27.145, evm.TU.supercontig_10.88,
evm.TU.supercontig_2804.2, evm.TU.supercontig_28.16, evm.TU.supercontig_59.82, evm.TU.supercontig_12.87, evm.TU.supercontig_0.51, evm.TU.supercontig_34.132, evm.TU.supercontig_132.42, evm.TU.supercontig_75.118, evm.TU.supercontig_12.91, evm.TU.supercontig_1.181, evm.TU.supercontig_217.10, evm.TU.contig_40480, evm.TU.supercontig_43.138, evm.TU.supercontig_78.7, evm.TU.supercontig_160.15, evm.TU.supercontig_30.127, evm.TU.supercontig_12.294, evm.TU.supercontig_13.86, evm.TU.supercontig_2776.1, evm.TU.supercontig_64.8, evm.TU.supercontig_259.2, gevm.TU.contig_26687.4, evm.TU.supercontig_17.4, evm.TU.supercontig_7.6, evm.TU.supercontig_5.128,
evm.TU.supercontig_49.38, evm.TU.supercontig_89.57, evm.TU.supercontig_3.511, evm.TU.supercontig_2.327, evm.TU.supercontig_19.133, evm.TU.supercontig_62.6, evm.TU.supercontig_49.78, evm.TU.supercontig_211.11, evm.TU.supercontig_170.33, evm.TU.supercontig_13.152, evm.TU.contig_43441, evm.TU.supercontig_11.90, evm.TU.supercontig_29.71, evm.TU.supercontig_6.50, evm.TU.supercontig_44.33, evm.TU.supercontig_12.142, evm.TU.supercontig_51.93, evm.TU.supercontig_173.2, evm.TU.supercontig_118.12, evm.TU.supercontig_99.46, evm.TU.supercontig_92.6, evm.TU.supercontig_792.3, evm.TU.supercontig_995.1, evm.TU.supercontig_167.12, evm.TU.supercontig_17.167,
evm.TU.supercontig_52.93, evm.TU.supercontig_5.236, evm.TU.supercontig_14.193, evm.TU.contig_39937, evm.TU.supercontig_111.7, evm.TU.supercontig_175.27, evm.TU.supercontig_5.333, evm.TU.supercontig_27.236, evm.TU.supercontig_56.19, evm.TU.supercontig_1690.1, evm.TU.supercontig_40.22, evm.TU.supercontig_84.11, evm.TU.supercontig_8.174, evm.TU.supercontig_151.2, evm.TU.supercontig_1.163, evm.TU.supercontig_0.104, evm.TU.supercontig_25.147, evm.TU.supercontig_97.7, evm.TU.supercontig_161.30, evm.TU.supercontig_187.12, evm.TU.supercontig_76.9, evm.TU.supercontig_5.153, evm.TU.supercontig_3.99, evm.TU.supercontig_33.203, evm.TU.supercontig_12.271,
evm.TU.supercontig_64.3, evm.TU.supercontig_37.75, evm.TU.supercontig_7.31, evm.TU.supercontig_1.248, evm.TU.supercontig_39.55, evm.TU.contig_33076, evm.TU.supercontig_135.39, evm.TU.supercontig_108.13, evm.TU.contig_35821, evm.TU.supercontig_1337.2, evm.TU.supercontig_43.9, evm.TU.supercontig_3.129, evm.TU.supercontig_5.121, evm.TU.supercontig_171.7, evm.TU.supercontig_8.142, evm.TU.supercontig_1.146, evm.TU.supercontig_1154.1, evm.TU.supercontig_3.4, evm.TU.contig_29211, evm.TU.contig_43812, evm.TU.supercontig_6.155, evm.TU.supercontig_86.6, evm.TU.supercontig_1065.2, evm.TU.supercontig_96.61, evm.TU.supercontig_117.31,
evm.TU.supercontig_62.116, evm.TU.contig_36310, evm.TU.supercontig_11.152, evm.TU.supercontig_58.28, evm.TU.supercontig_132.46, evm.TU.supercontig_10.16, evm.TU.contig_42760, evm.TU.supercontig_39.28, evm.TU.supercontig_84.5, evm.TU.supercontig_348.5, evm.TU.contig_35268, evm.TU.supercontig_714.2, evm.TU.supercontig_179.10, evm.TU.supercontig_1264.2, evm.TU.supercontig_34.211, evm.TU.supercontig_87.58, evm.TU.supercontig_3.269, evm.TU.supercontig_196.4, evm.TU.contig_43701, evm.TU.supercontig_26.193, evm.TU.supercontig_19.208, evm.TU.supercontig_3.342, evm.TU.supercontig_27.157, evm.TU.supercontig_30.69, evm.TU.supercontig_700.5,
evm.TU.supercontig_142.35, evm.TU.supercontig_2.186, evm.TU.supercontig_94.74, evm.TU.supercontig_5907.1, evm.TU.supercontig_11.70, gevm.TU.contig_26343.6, evm.TU.supercontig_71.52, evm.TU.supercontig_124.29, evm.TU.supercontig_189.7, evm.TU.contig_42358, evm.TU.supercontig_216.15, evm.TU.supercontig_84.22, evm.TU.supercontig_170.24, evm.TU.contig_36007, evm.TU.supercontig_97.3, evm.TU.supercontig_46.53, evm.TU.supercontig_157.5, evm.TU.supercontig_6.308, evm.TU.supercontig_119.71, evm.TU.supercontig_71.64, evm.TU.supercontig_44.72, evm.TU.supercontig_18.117, evm.TU.supercontig_47.89, evm.TU.supercontig_62.166, evm.TU.supercontig_131.87,
evm.TU.supercontig_100.28, evm.TU.supercontig_104.96, evm.TU.supercontig_660.1, evm.TU.supercontig_21.104, evm.TU.supercontig_200.27, evm.TU.supercontig_7.147, evm.TU.supercontig_24.97, evm.TU.supercontig_28.139, evm.TU.supercontig_9.161, evm.TU.supercontig_24.44, evm.TU.supercontig_175.5, evm.TU.supercontig_3.394, evm.TU.supercontig_126.4, evm.TU.supercontig_54.4, evm.TU.contig_43183, evm.TU.supercontig_238.5, evm.TU.supercontig_5.65, evm.TU.supercontig_71.40, evm.TU.supercontig_34.59, evm.TU.supercontig_199.13, evm.TU.supercontig_23.37, evm.TU.supercontig_102.26, evm.TU.supercontig_20.50, evm.TU.supercontig_13.267, evm.TU.supercontig_78.17,
evm.TU.supercontig_1.434, evm.TU.supercontig_524.3, evm.TU.supercontig_24.50, evm.TU.supercontig_37.171, evm.TU.supercontig_8.114, evm.TU.supercontig_190.28, evm.TU.supercontig_132.43, evm.TU.supercontig_48.21, evm.TU.supercontig_828.4, evm.TU.supercontig_54.84, evm.TU.supercontig_208.5, evm.TU.supercontig_19.39, evm.TU.supercontig_79.14, evm.TU.supercontig_47.22, evm.TU.supercontig_32.33, evm.TU.supercontig_184.17, evm.TU.supercontig_21.231, evm.TU.contig_29561, evm.TU.supercontig_85.21, evm.TU.supercontig_140.48, evm.TU.supercontig_83.58, evm.TU.contig_31904, evm.TU.supercontig_135.47, evm.TU.supercontig_232.5, gevm.TU.contig_27631.1,
evm.TU.supercontig_513.5, evm.TU.supercontig_27.46, evm.TU.supercontig_29.5, evm.TU.supercontig_111.59, evm.TU.supercontig_2750.2, evm.TU.supercontig_148.21, evm.TU.supercontig_57.27, evm.TU.supercontig_136.1, evm.TU.supercontig_271.3, evm.TU.supercontig_11.105, evm.TU.supercontig_53.50, evm.TU.supercontig_65.57, evm.TU.supercontig_101.21, evm.TU.supercontig_112.66, evm.TU.supercontig_344.1, evm.TU.supercontig_56.51, evm.TU.supercontig_11.2, evm.TU.supercontig_24.81, evm.TU.supercontig_19.259, evm.TU.supercontig_49.128, evm.TU.supercontig_117.38, evm.TU.supercontig_48.135, evm.TU.supercontig_128.33, evm.TU.supercontig_155.5, evm.TU.supercontig_3.27,
evm.TU.supercontig_80.93, evm.TU.supercontig_302.1, evm.TU.contig_36712, evm.TU.supercontig_44.113, evm.TU.supercontig_97.46, evm.TU.supercontig_48.111, evm.TU.supercontig_28.101, evm.TU.supercontig_130.29, evm.TU.supercontig_180.24, evm.TU.supercontig_9.22, evm.TU.supercontig_72.25, evm.TU.supercontig_58.103, evm.TU.supercontig_8.76, evm.TU.supercontig_21.170, evm.TU.supercontig_1867.2, evm.TU.supercontig_43.93, evm.TU.supercontig_9.242, evm.TU.supercontig_14.169, evm.TU.supercontig_13.102, evm.TU.supercontig_64.76, evm.TU.supercontig_108.24, evm.TU.supercontig_2.160, evm.TU.supercontig_626.1, evm.TU.supercontig_906.2, evm.TU.supercontig_65.100,
evm.TU.supercontig_2.389, evm.TU.supercontig_123.39, evm.TU.supercontig_9.321, evm.TU.supercontig_2515.1, evm.TU.supercontig_187.16, evm.TU.supercontig_182.16, evm.TU.supercontig_21.110, evm.TU.supercontig_13.156, evm.TU.supercontig_1322.1, evm.TU.supercontig_48.235, evm.TU.supercontig_37.21, evm.TU.supercontig_235.9, evm.TU.supercontig_7.137, evm.TU.supercontig_18.245, evm.TU.supercontig_224.10, evm.TU.supercontig_65.51, evm.TU.supercontig_2373.3, evm.TU.supercontig_8.289, evm.TU.supercontig_27.199, evm.TU.supercontig_1117.1, evm.TU.supercontig_97.84, evm.TU.supercontig_117.69, evm.TU.contig_32097, evm.TU.supercontig_112.12, evm.TU.supercontig_68.30,
gevm.TU.contig_30677.2, evm.TU.supercontig_132.12, evm.TU.supercontig_187.17, evm.TU.supercontig_55.76, evm.TU.supercontig_3.271, evm.TU.supercontig_6.184, evm.TU.supercontig_4.214, evm.TU.supercontig_13.299, evm.TU.supercontig_3.131, evm.TU.supercontig_120.17, evm.TU.contig_31349, evm.TU.supercontig_163.8, evm.TU.supercontig_3.20, evm.TU.supercontig_40.38, evm.TU.contig_36958, evm.TU.supercontig_1849.2, evm.TU.supercontig_151.24, evm.TU.supercontig_478.1, evm.TU.supercontig_102.34, evm.TU.supercontig_195.39, evm.TU.supercontig_86.77, evm.TU.supercontig_9.133, evm.TU.supercontig_147.17, evm.TU.supercontig_12.97, evm.TU.supercontig_2.429,
evm.TU.supercontig_73.13, evm.TU.supercontig_26.176, evm.TU.supercontig_51.94, evm.TU.supercontig_82.46, evm.TU.supercontig_17.115, evm.TU.supercontig_5.205, evm.TU.supercontig_100.11, evm.TU.supercontig_59.104, evm.TU.supercontig_59.91, evm.TU.supercontig_145.6, gevm.TU.contig_28509.2, evm.TU.supercontig_20.92, evm.TU.supercontig_6.45, evm.TU.supercontig_201.2, evm.TU.supercontig_139.58, gevm.TU.contig_29173.1, evm.TU.supercontig_53.122, evm.TU.supercontig_18.226, evm.TU.supercontig_82.42, evm.TU.supercontig_83.90, evm.TU.supercontig_195.8, evm.TU.supercontig_106.78, evm.TU.supercontig_30.148, evm.TU.supercontig_129.57, evm.TU.supercontig_568.1,
evm.TU.supercontig_12.176, evm.TU.supercontig_215.10, evm.TU.supercontig_18.9, evm.TU.supercontig_36.61, evm.TU.supercontig_126.17, evm.TU.supercontig_27.200, evm.TU.supercontig_42.2, evm.TU.supercontig_92.19, evm.TU.supercontig_938.3, evm.TU.supercontig_37.122, evm.TU.supercontig_37.189, evm.TU.supercontig_20.225, evm.TU.contig_29749, evm.TU.supercontig_78.73, evm.TU.supercontig_28.39, evm.TU.supercontig_95.75, evm.TU.supercontig_23.4, evm.TU.supercontig_137.19, evm.TU.supercontig_122.14, evm.TU.supercontig_27.232, evm.TU.supercontig_139.14, evm.TU.supercontig_58.84, evm.TU.contig_38542, evm.TU.supercontig_41.93, evm.TU.supercontig_137.27,
evm.TU.supercontig_34.29, evm.TU.supercontig_125.8, evm.TU.contig_33425, evm.TU.supercontig_48.162, evm.TU.supercontig_209.43, evm.TU.supercontig_84.28, evm.TU.supercontig_30.86, evm.TU.supercontig_77.53, evm.TU.supercontig_32.161, evm.TU.supercontig_49.121, evm.TU.supercontig_44.87, evm.TU.supercontig_23.63, evm.TU.supercontig_532.3, evm.TU.supercontig_128.28, evm.TU.supercontig_1633.1, evm.TU.supercontig_150.23, evm.TU.supercontig_133.14, evm.TU.contig_39823, evm.TU.supercontig_5.100, evm.TU.supercontig_9.143, evm.TU.supercontig_13.277, evm.TU.supercontig_9.256, evm.TU.supercontig_8.187, evm.TU.supercontig_70.31, evm.TU.supercontig_1156.2,
evm.TU.supercontig_3.132, evm.TU.supercontig_43.4, evm.TU.supercontig_1026.2, evm.TU.supercontig_53.88, evm.TU.supercontig_6.376, evm.TU.supercontig_19.258, evm.TU.supercontig_1653.1, evm.TU.supercontig_84.34, evm.TU.contig_31183, evm.TU.supercontig_198.13, evm.TU.supercontig_2.62, evm.TU.supercontig_259.3, evm.TU.contig_35936, evm.TU.contig_31416, evm.TU.supercontig_25.23, evm.TU.supercontig_142.45, evm.TU.supercontig_8.115, evm.TU.supercontig_5.256, evm.TU.supercontig_92.109, evm.TU.supercontig_31.108, evm.TU.supercontig_50.134, evm.TU.supercontig_235.20, evm.TU.supercontig_303.7, evm.TU.supercontig_2.32, evm.TU.supercontig_39.68,
evm.TU.supercontig_5.64, evm.TU.supercontig_119.24, evm.TU.supercontig_129.36, evm.TU.contig_38388, evm.TU.supercontig_134.3, evm.TU.supercontig_159.15, evm.TU.supercontig_166.24, evm.TU.supercontig_117.33, evm.TU.supercontig_75.67, evm.TU.supercontig_184.15, evm.TU.supercontig_35.17, evm.TU.supercontig_17.78, evm.TU.supercontig_162.14, evm.TU.supercontig_101.27, evm.TU.supercontig_43.62, evm.TU.supercontig_53.151, evm.TU.supercontig_49.132, evm.TU.supercontig_171.30, evm.TU.supercontig_135.30, evm.TU.supercontig_5.176, evm.TU.supercontig_27.116, evm.TU.supercontig_1.322, evm.TU.supercontig_113.16, evm.TU.supercontig_211.34, evm.TU.supercontig_198.27,
evm.TU.supercontig_1309.1, evm.TU.supercontig_8.199, evm.TU.supercontig_3272.1, evm.TU.supercontig_83.51, evm.TU.supercontig_8.141, evm.TU.supercontig_65.133, evm.TU.supercontig_26.8, evm.TU.supercontig_32.128, evm.TU.supercontig_47.78, evm.TU.supercontig_37.41, evm.TU.supercontig_608.1, evm.TU.supercontig_787.1, evm.TU.contig_38479, evm.TU.supercontig_292.1, evm.TU.supercontig_80.1, evm.TU.supercontig_36.204, evm.TU.supercontig_5.324, evm.TU.supercontig_5.29, evm.TU.supercontig_20.101, evm.TU.supercontig_14.25, evm.TU.supercontig_53.48, evm.TU.supercontig_5.357, evm.TU.supercontig_75.48, evm.TU.supercontig_99.47, evm.TU.supercontig_80.125,
evm.TU.supercontig_11.23, evm.TU.supercontig_58.53, evm.TU.supercontig_34.124, evm.TU.supercontig_136.25, evm.TU.contig_41259, evm.TU.contig_43443, evm.TU.supercontig_81.97, evm.TU.supercontig_695.2, evm.TU.supercontig_65.37, evm.TU.supercontig_195.9, gevm.TU.contig_34457.2, evm.TU.supercontig_169.26, evm.TU.supercontig_9.244, evm.TU.supercontig_69.40, evm.TU.supercontig_64.169, evm.TU.supercontig_55.93, evm.TU.supercontig_55.43, evm.TU.supercontig_92.82, evm.TU.supercontig_50.15, evm.TU.supercontig_157.12, evm.TU.supercontig_21.61, evm.TU.supercontig_540.3, evm.TU.supercontig_9.217, evm.TU.supercontig_5.202, evm.TU.supercontig_27.124,
evm.TU.supercontig_12.30, evm.TU.supercontig_33.151, evm.TU.supercontig_17.156, evm.TU.contig_40711, evm.TU.supercontig_3165.2, evm.TU.supercontig_198.14, evm.TU.supercontig_47.60, evm.TU.supercontig_557.3, evm.TU.supercontig_89.73, evm.TU.supercontig_18.231, evm.TU.supercontig_8.91, evm.TU.supercontig_49.29, evm.TU.supercontig_20.230, evm.TU.supercontig_13.110, evm.TU.supercontig_19.20, evm.TU.supercontig_66.34, evm.TU.supercontig_62.121, evm.TU.supercontig_70.16, evm.TU.supercontig_107.15, evm.TU.supercontig_3.280, evm.TU.supercontig_106.29, evm.TU.supercontig_34.53, evm.TU.supercontig_18.134, evm.TU.supercontig_104.54, evm.TU.supercontig_165.2,
evm.TU.supercontig_2.131, evm.TU.supercontig_22.41, evm.TU.contig_34045, gevm.TU.contig_32619.2, evm.TU.supercontig_6.4, evm.TU.supercontig_53.82, evm.TU.supercontig_179.18, evm.TU.contig_40702, evm.TU.supercontig_406.1, evm.TU.supercontig_64.63, gevm.TU.contig_29746.2, evm.TU.supercontig_190.1, evm.TU.supercontig_13.12, evm.TU.supercontig_58.24, evm.TU.supercontig_67.6, evm.TU.supercontig_10.128, gevm.TU.contig_30825.3, evm.TU.supercontig_44.60, evm.TU.supercontig_158.3, evm.TU.supercontig_1.279, evm.TU.supercontig_26.294, evm.TU.supercontig_47.18, evm.TU.supercontig_22.31, evm.TU.supercontig_136.66, evm.TU.supercontig_37.100,
evm.TU.supercontig_53.107, evm.TU.supercontig_1497.1, evm.TU.supercontig_5.301, evm.TU.supercontig_24.20, evm.TU.supercontig_12.22, evm.TU.supercontig_138.25, evm.TU.supercontig_63.15, evm.TU.supercontig_2900.3, evm.TU.supercontig_12.287, evm.TU.supercontig_471.6, evm.TU.supercontig_70.97, evm.TU.supercontig_59.6, evm.TU.supercontig_199.15, evm.TU.contig_38518, evm.TU.supercontig_33.22, evm.TU.supercontig_111.34, evm.TU.supercontig_82.12, evm.TU.supercontig_107.4, evm.TU.supercontig_30.50, evm.TU.supercontig_120.34, evm.TU.contig_39629, evm.TU.supercontig_177.21, evm.TU.supercontig_662.1, evm.TU.supercontig_2.351, evm.TU.supercontig_7.168,
evm.TU.supercontig_10.45, evm.TU.supercontig_3006.2, evm.TU.supercontig_2.140, evm.TU.supercontig_113.3, evm.TU.supercontig_25.114, evm.TU.supercontig_949.4, evm.TU.supercontig_50.139, evm.TU.supercontig_68.9, evm.TU.supercontig_1.402, evm.TU.supercontig_52.168, evm.TU.supercontig_631.5, evm.TU.supercontig_2.227, evm.TU.supercontig_175.16, evm.TU.supercontig_11.119, evm.TU.supercontig_70.101, evm.TU.supercontig_26.239, evm.TU.supercontig_159.1, evm.TU.supercontig_92.31, evm.TU.contig_41324, evm.TU.supercontig_30.2, evm.TU.supercontig_72.19, evm.TU.supercontig_51.131, evm.TU.supercontig_83.74, evm.TU.supercontig_53.113, evm.TU.supercontig_3922.1,
evm.TU.supercontig_30.114, evm.TU.supercontig_6.286, evm.TU.contig_39771, evm.TU.supercontig_86.16, evm.TU.supercontig_90.64, evm.TU.supercontig_1348.2, evm.TU.supercontig_190.9, evm.TU.supercontig_197.28, evm.TU.contig_39939, evm.TU.supercontig_128.24, evm.TU.supercontig_258.8, gevm.TU.contig_33276.3, evm.TU.supercontig_55.180, evm.TU.supercontig_49.69, evm.TU.contig_29152, evm.TU.supercontig_1758.1, evm.TU.supercontig_192.2, evm.TU.supercontig_44.125, evm.TU.supercontig_1158.2, evm.TU.supercontig_75.45, evm.TU.supercontig_369.3, evm.TU.contig_36352, evm.TU.supercontig_30.125, evm.TU.supercontig_191.7, evm.TU.supercontig_12.270,
evm.TU.supercontig_94.12, evm.TU.contig_27319, evm.TU.contig_33192, evm.TU.contig_40578, evm.TU.supercontig_101.9, evm.TU.supercontig_2735.1, evm.TU.contig_36669, evm.TU.supercontig_54.82, evm.TU.supercontig_257.2, evm.TU.supercontig_520.3, evm.TU.supercontig_88.12, gevm.TU.contig_25982.1, evm.TU.supercontig_24.70, evm.TU.supercontig_135.38, evm.TU.supercontig_3.289, evm.TU.supercontig_8.128, gevm.TU.contig_31432.2, evm.TU.supercontig_18.44, evm.TU.supercontig_42.121, evm.TU.supercontig_74.91, evm.TU.supercontig_45.16, evm.TU.supercontig_13.90, evm.TU.supercontig_64.167, evm.TU.contig_36711, evm.TU.supercontig_103.11,
evm.TU.supercontig_75.126, evm.TU.supercontig_6.148, gevm.TU.contig_36505.1, evm.TU.supercontig_213.5, evm.TU.supercontig_13.39, evm.TU.supercontig_31.26, evm.TU.supercontig_737.1, evm.TU.supercontig_10.101, evm.TU.supercontig_36.176, evm.TU.supercontig_21.82, evm.TU.supercontig_17.9, evm.TU.supercontig_44.62, evm.TU.supercontig_71.47, evm.TU.supercontig_110.47, evm.TU.supercontig_11.28, evm.TU.supercontig_87.103, evm.TU.supercontig_18.146, evm.TU.supercontig_1018.1, evm.TU.supercontig_167.23, evm.TU.supercontig_37.188, evm.TU.supercontig_75.22, evm.TU.supercontig_34.187, evm.TU.contig_40888, evm.TU.supercontig_998.3, evm.TU.supercontig_77.75,
evm.TU.supercontig_125.36, evm.TU.supercontig_3.272, evm.TU.supercontig_25.174, evm.TU.supercontig_65.126, evm.TU.supercontig_152.69, evm.TU.supercontig_504.5, evm.TU.supercontig_112.21, evm.TU.supercontig_216.7, evm.TU.supercontig_16.35, evm.TU.supercontig_124.54, evm.TU.supercontig_6.277, evm.TU.supercontig_19.9, evm.TU.supercontig_81.19, evm.TU.supercontig_42.163, gevm.TU.contig_33091.3, evm.TU.supercontig_179.13, evm.TU.supercontig_77.77, evm.TU.supercontig_3.115, evm.TU.supercontig_609.1, evm.TU.supercontig_30.137, evm.TU.supercontig_23.64, evm.TU.supercontig_10.65, evm.TU.supercontig_647.1, evm.TU.supercontig_53.165, evm.TU.supercontig_2.82,
evm.TU.supercontig_62.155, evm.TU.supercontig_29.110, evm.TU.supercontig_286.5, evm.TU.supercontig_11.176, evm.TU.supercontig_132.25, evm.TU.supercontig_9.329, evm.TU.supercontig_8.249, evm.TU.supercontig_83.91, evm.TU.supercontig_233.14, evm.TU.supercontig_122.2, evm.TU.supercontig_87.32, evm.TU.contig_33689, evm.TU.supercontig_14.242, evm.TU.supercontig_1.183, evm.TU.supercontig_200.13, evm.TU.supercontig_19.46, evm.TU.supercontig_292.5, evm.TU.supercontig_108.32, evm.TU.supercontig_2.189, evm.TU.supercontig_1218.3, evm.TU.supercontig_29.150, evm.TU.supercontig_49.117, evm.TU.supercontig_257.5, evm.TU.supercontig_1.390, evm.TU.supercontig_13.133,
evm.TU.supercontig_36.188, evm.TU.supercontig_59.108, evm.TU.supercontig_2.156, evm.TU.supercontig_1247.2, evm.TU.supercontig_6.365, evm.TU.supercontig_112.4, evm.TU.supercontig_1096.2, evm.TU.supercontig_2206.1, evm.TU.supercontig_3.183, evm.TU.supercontig_276.4, evm.TU.supercontig_3709.1, evm.TU.supercontig_881.1, evm.TU.supercontig_346.1, evm.TU.supercontig_3079.1, evm.TU.supercontig_129.67, evm.TU.supercontig_42.109, evm.TU.supercontig_28.96, evm.TU.supercontig_84.35, evm.TU.supercontig_4.119, evm.TU.supercontig_78.40, evm.TU.supercontig_209.26, evm.TU.supercontig_62.144, evm.TU.supercontig_894.1, evm.TU.supercontig_179.9, gevm.TU.contig_29302.1,
evm.TU.supercontig_201.4, evm.TU.supercontig_743.4, evm.TU.supercontig_1.283, evm.TU.supercontig_175.9, evm.TU.supercontig_84.6, evm.TU.supercontig_113.9, evm.TU.supercontig_125.6, evm.TU.supercontig_801.3, evm.TU.supercontig_77.65, evm.TU.supercontig_0.174, evm.TU.supercontig_42.100, evm.TU.supercontig_27.57, evm.TU.supercontig_25.90, evm.TU.supercontig_2231.1, evm.TU.supercontig_107.32, evm.TU.contig_31003, evm.TU.supercontig_73.80, evm.TU.supercontig_3016.1, evm.TU.supercontig_2.280, evm.TU.supercontig_97.38, evm.TU.supercontig_521.1, evm.TU.supercontig_45.59, evm.TU.supercontig_27.163, evm.TU.supercontig_8.182, evm.TU.supercontig_9.306,
evm.TU.supercontig_13.187, evm.TU.supercontig_25.10, evm.TU.supercontig_99.63, evm.TU.supercontig_42.43, evm.TU.supercontig_32.144, evm.TU.supercontig_46.119, evm.TU.supercontig_115.13, evm.TU.supercontig_50.136, evm.TU.supercontig_115.9, evm.TU.supercontig_83.45, evm.TU.supercontig_2.276, evm.TU.supercontig_3.322, evm.TU.supercontig_7.16, evm.TU.supercontig_49.12, gevm.TU.contig_33705.2, evm.TU.contig_36403, gevm.TU.contig_33664.2, evm.TU.supercontig_4.81, evm.TU.supercontig_1.103, evm.TU.contig_37010, evm.TU.supercontig_102.1, gevm.TU.contig_30992.2, evm.TU.supercontig_25.84, evm.TU.supercontig_1.20, evm.TU.supercontig_136.79,
evm.TU.supercontig_34.201, evm.TU.contig_44717, evm.TU.supercontig_195.42, evm.TU.supercontig_152.71, evm.TU.supercontig_92.59, evm.TU.supercontig_77.74, evm.TU.supercontig_57.73, evm.TU.supercontig_44.67, evm.TU.supercontig_209.19, evm.TU.supercontig_2154.1, evm.TU.supercontig_182.17, evm.TU.supercontig_85.29, evm.TU.supercontig_4.183, evm.TU.supercontig_8.24, evm.TU.supercontig_6.13, evm.TU.supercontig_122.24, evm.TU.supercontig_1695.1, evm.TU.supercontig_7.12, evm.TU.supercontig_122.6, evm.TU.supercontig_4.180, evm.TU.supercontig_5.339, evm.TU.supercontig_258.11, evm.TU.contig_31283, evm.TU.supercontig_14.1, evm.TU.supercontig_37.174,
evm.TU.supercontig_195.33, evm.TU.supercontig_3.233, evm.TU.supercontig_70.65, evm.TU.supercontig_9.324, evm.TU.supercontig_48.214, evm.TU.supercontig_17.168, evm.TU.supercontig_6.72, evm.TU.supercontig_376.7, evm.TU.supercontig_101.33, evm.TU.supercontig_3.73, evm.TU.supercontig_119.4, evm.TU.contig_44068, evm.TU.supercontig_122.44, evm.TU.supercontig_23.137, evm.TU.supercontig_32.142, evm.TU.supercontig_160.17, evm.TU.supercontig_305.3, evm.TU.supercontig_3.395, evm.TU.supercontig_168.6, evm.TU.supercontig_189.9, evm.TU.supercontig_49.13, evm.TU.supercontig_74.26, evm.TU.supercontig_8.131, evm.TU.supercontig_7.146, evm.TU.supercontig_174.12,
evm.TU.supercontig_6.199, evm.TU.supercontig_81.102, evm.TU.supercontig_77.102, evm.TU.supercontig_42.155, evm.TU.supercontig_116.33, evm.TU.supercontig_43.134, evm.TU.supercontig_7.256, evm.TU.contig_37183, evm.TU.supercontig_18.232, evm.TU.supercontig_33.127, evm.TU.supercontig_9.275, evm.TU.supercontig_17.103, evm.TU.supercontig_36.109, evm.TU.supercontig_348.1, evm.TU.supercontig_84.57, evm.TU.supercontig_48.106, evm.TU.supercontig_30.105, evm.TU.supercontig_3.466, evm.TU.supercontig_8.62, evm.TU.supercontig_40.90, evm.TU.supercontig_17.177, gevm.TU.contig_25723.1, evm.TU.supercontig_33.52, evm.TU.supercontig_78.70, evm.TU.supercontig_42.117,
evm.TU.supercontig_54.85, evm.TU.supercontig_40.78, evm.TU.supercontig_9.130, evm.TU.supercontig_65.91, evm.TU.supercontig_20.190, evm.TU.supercontig_6.29, evm.TU.supercontig_32.65, evm.TU.supercontig_48.61, evm.TU.supercontig_55.160, evm.TU.supercontig_27.195, evm.TU.supercontig_3.104, evm.TU.supercontig_6.206, evm.TU.supercontig_6.284, evm.TU.supercontig_116.79, evm.TU.contig_36344, evm.TU.supercontig_128.68, evm.TU.supercontig_4.193, evm.TU.supercontig_22.53, evm.TU.supercontig_90.55, evm.TU.supercontig_81.129, evm.TU.supercontig_65.156, evm.TU.supercontig_49.165, evm.TU.supercontig_59.68, evm.TU.supercontig_73.71, evm.TU.supercontig_5.212,
evm.TU.supercontig_180.22, evm.TU.contig_42586, evm.TU.supercontig_36.126, evm.TU.supercontig_43.92, evm.TU.supercontig_140.18, evm.TU.supercontig_62.44, evm.TU.supercontig_48.148, evm.TU.supercontig_62.33, evm.TU.supercontig_41.76, evm.TU.supercontig_148.5, evm.TU.supercontig_428.2, evm.TU.supercontig_112.87, evm.TU.supercontig_10.156, evm.TU.supercontig_2.228, gevm.TU.contig_41853.2, evm.TU.supercontig_5.355, evm.TU.supercontig_48.42, evm.TU.supercontig_10.108, evm.TU.supercontig_115.24, evm.TU.supercontig_82.4, evm.TU.supercontig_295.1, evm.TU.supercontig_14.89, evm.TU.supercontig_880.3, evm.TU.supercontig_249.13, evm.TU.supercontig_1055.1,
evm.TU.supercontig_29.79, evm.TU.supercontig_46.25, evm.TU.supercontig_33.148, evm.TU.supercontig_17.22, evm.TU.supercontig_94.54, evm.TU.supercontig_58.124, evm.TU.supercontig_9.211, evm.TU.supercontig_452.5, gevm.TU.contig_30743.2, evm.TU.supercontig_58.61, evm.TU.supercontig_14.95, evm.TU.contig_36375, evm.TU.supercontig_54.69, evm.TU.supercontig_119.51, evm.TU.supercontig_654.5, evm.TU.supercontig_276.5, evm.TU.supercontig_60.30, evm.TU.supercontig_39.13, evm.TU.supercontig_496.1, evm.TU.supercontig_16.164, evm.TU.supercontig_13.153, evm.TU.supercontig_113.70, evm.TU.supercontig_1.35, evm.TU.supercontig_229.16, evm.TU.supercontig_3.356,
evm.TU.supercontig_372.1, evm.TU.supercontig_104.81, evm.TU.supercontig_129.50, evm.TU.supercontig_357.7, evm.TU.supercontig_79.56, evm.TU.contig_46547, evm.TU.supercontig_0.145, evm.TU.supercontig_386.4, evm.TU.supercontig_27.12, evm.TU.supercontig_24.90, evm.TU.supercontig_55.124, evm.TU.supercontig_62.120, gevm.TU.contig_24967.7, evm.TU.supercontig_12.175, evm.TU.supercontig_83.80, evm.TU.supercontig_3.365, evm.TU.supercontig_518.2, evm.TU.supercontig_55.55, evm.TU.supercontig_199.3, evm.TU.supercontig_59.136, evm.TU.supercontig_2511.1, evm.TU.supercontig_46.56, evm.TU.supercontig_182.22, evm.TU.supercontig_139.76, evm.TU.supercontig_90.52,
evm.TU.contig_38626, evm.TU.supercontig_81.70, evm.TU.contig_34042, evm.TU.supercontig_139.36, evm.TU.supercontig_14.99, evm.TU.supercontig_92.94, evm.TU.contig_30780, evm.TU.supercontig_37.22, evm.TU.supercontig_38.16, evm.TU.supercontig_213.10, evm.TU.supercontig_94.36, evm.TU.contig_39061, gevm.TU.contig_26951.3, evm.TU.supercontig_96.9, evm.TU.supercontig_258.12, evm.TU.supercontig_149.15, evm.TU.contig_44218, evm.TU.supercontig_51.13, evm.TU.contig_29185, evm.TU.supercontig_56.77, evm.TU.supercontig_216.24, evm.TU.supercontig_117.50, evm.TU.supercontig_169.6, evm.TU.supercontig_50.100, evm.TU.supercontig_320.1,
evm.TU.supercontig_111.27, gevm.TU.contig_44758.2, evm.TU.supercontig_112.7, evm.TU.supercontig_26.78, evm.TU.supercontig_11.124, evm.TU.supercontig_110.24, evm.TU.supercontig_89.10, evm.TU.supercontig_103.16, evm.TU.supercontig_0.142, evm.TU.supercontig_183.32, evm.TU.supercontig_23.43, evm.TU.supercontig_25.165, evm.TU.supercontig_51.46, evm.TU.supercontig_15.35, evm.TU.supercontig_64.50, evm.TU.supercontig_29.29, evm.TU.supercontig_112.10, evm.TU.supercontig_104.17, evm.TU.supercontig_26.225, evm.TU.supercontig_95.49, evm.TU.supercontig_103.88, evm.TU.supercontig_3.332, evm.TU.supercontig_13.291, evm.TU.supercontig_27.166, evm.TU.supercontig_27.144,
evm.TU.supercontig_9.333, evm.TU.supercontig_297.3, evm.TU.supercontig_943.2, evm.TU.supercontig_25.79, evm.TU.supercontig_7.20, evm.TU.supercontig_12.147, evm.TU.supercontig_214.12, evm.TU.supercontig_6.102, evm.TU.supercontig_143.12, evm.TU.supercontig_2422.2, evm.TU.supercontig_33.59, evm.TU.supercontig_3.7, evm.TU.supercontig_125.7, evm.TU.supercontig_1440.1, evm.TU.supercontig_55.85, evm.TU.supercontig_130.49, evm.TU.supercontig_38.14, evm.TU.supercontig_103.24, evm.TU.supercontig_328.6, gevm.TU.contig_33379.2, evm.TU.supercontig_64.150, evm.TU.supercontig_42.99, evm.TU.supercontig_70.89, evm.TU.supercontig_84.45, evm.TU.supercontig_46.181,
evm.TU.contig_35429, evm.TU.supercontig_13.166, evm.TU.supercontig_5.72, gevm.TU.contig_33188.2, evm.TU.supercontig_19.287, evm.TU.supercontig_143.2, evm.TU.supercontig_27.22, evm.TU.supercontig_63.3, evm.TU.supercontig_6.159, evm.TU.supercontig_20.194, evm.TU.supercontig_9.228, evm.TU.supercontig_95.8, evm.TU.contig_40768, evm.TU.supercontig_131.85, evm.TU.contig_39365, gevm.TU.contig_35192.1, evm.TU.supercontig_42.36, evm.TU.supercontig_30.28, evm.TU.supercontig_53.72, evm.TU.supercontig_87.101, evm.TU.supercontig_46.168, evm.TU.supercontig_46.84, evm.TU.supercontig_148.12, evm.TU.supercontig_79.62, evm.TU.supercontig_973.4,
evm.TU.supercontig_27.155, evm.TU.supercontig_50.3, evm.TU.supercontig_71.68, evm.TU.supercontig_199.24, evm.TU.supercontig_80.76, evm.TU.supercontig_163.5, evm.TU.supercontig_115.62, evm.TU.contig_45053, evm.TU.supercontig_43.137, evm.TU.supercontig_1456.1, evm.TU.supercontig_15.114, evm.TU.supercontig_80.101, evm.TU.supercontig_30.48, evm.TU.supercontig_127.2, evm.TU.supercontig_1007.3, evm.TU.supercontig_147.1, evm.TU.supercontig_2.31, evm.TU.supercontig_222.1, evm.TU.supercontig_23.147, evm.TU.supercontig_46.41, evm.TU.supercontig_44.85
